Organism: Puccinia graminis f. sp. tritici CRL 75-36-700-3. Proteins placed by automatic annotation (unreviewed entries).

Sub-pathway: GMP from XMP (L-Gln route)
Step 1 of 1: GMP synthase (glutamine-hydrolyzing) (EC 6.3.5.2). Genes: PGTG_09837 (E3KF38)
  XMP + L-glutamine + ATP + H2O = GMP + L-glutamate + AMP + diphosphate + 2 H(+) [RHEA:11680]

Pathway: GMP biosynthesis (purine metabolism) in Puccinia graminis f. sp. tritici CRL 75-36-700-3.
